Organism: Rhodoferax aquaticus. Proteins placed by automatic annotation (unreviewed entries).

Sub-pathway: (R)-pantoate from 3-methyl-2-oxobutanoate
Step 1 of 2: 3-methyl-2-oxobutanoate hydroxymethyltransferase (EC 2.1.2.11). Genes: panB (EXZ61_06010, A0A515EM74)
  (6R)-5,10-methylene-5,6,7,8-tetrahydrofolate + 3-methyl-2-oxobutanoate + H2O = 2-dehydropantoate + (6S)-5,6,7,8-tetrahydrofolate [RHEA:11824]
Step 2 of 2: 2-dehydropantoate 2-reductase (EC 1.1.1.169). Genes: EXZ61_03750 (A0A515EL24)
  (R)-pantoate + NADP(+) = 2-dehydropantoate + NADPH + H(+) [RHEA:16233]

Sub-pathway: (R)-pantothenate from (R)-pantoate and beta-alanine
Step 1 of 1: pantoate--beta-alanine ligase (AMP-forming) (EC 6.3.2.1). Genes: panC (EXZ61_06005, A0A515EM94)
  (R)-pantoate + beta-alanine + ATP = (R)-pantothenate + AMP + diphosphate + H(+) [RHEA:10912]

Pathway: (R)-pantothenate biosynthesis (cofactor biosynthesis) in Rhodoferax aquaticus.
